Organism: Trinickia caryophylli. Proteins placed by automatic annotation (unreviewed entries).

Member: aldose 1-epimerase (EC 5.1.3.3). Genes: SAMN06295900_10382 (A0A1X7DEG2)
  alpha-D-glucose = beta-D-glucose [RHEA:10264]

Pathway: hexose metabolism (carbohydrate metabolism) in Trinickia caryophylli.
